# Cell cycle organisation > cytokinesis > preprophase microtubule organization > microtubule orientation-stabilizing factor (SABRE)

Organism: Brassica napus
Source: MapMan bin assignment (PLAZA 5.0)

Genes assigned to this bin (5):
A01p28350 A04p17040 C01p35900 C04p51730 C09p23100

Identifier: 13.4.1.5
Parent bin: Cell cycle organisation > cytokinesis > preprophase microtubule organization
